A KEGG organism pathway
Organism: Salinispira pacifica (Prokaryotes > Bacteria > Spirochaetota > Salinispira)
The steps and any description are KEGG's general ones. This genome's genes are matched to them by orthology.

## Reaction sequence 1 (genes listed for only part of it)
Step 1: GTP => 2,5-Diamino-6-(5-phospho-D-ribosylamino)pyrimidin-4(3H)-one. GTP + 4 H2O <=> Formate + 2,5-Diamino-6-(5-phospho-D-ribosylamino)pyrimidin-4(3H)-one + 2 Orthophosphate (R00425, EC 3.5.4.25). Catalysed by GTP cyclohydrolase II: L21SP2_0510, L21SP2_3439; 3,4-dihydroxy 2-butanone 4-phosphate synthase / GTP cyclohydrolase II: L21SP2_0509.
Step 2: 2,5-Diamino-6-(5-phospho-D-ribosylamino)pyrimidin-4(3H)-one => 5-Amino-6-(5'-phosphoribosylamino)uracil. 2,5-Diamino-6-(5-phospho-D-ribosylamino)pyrimidin-4(3H)-one + H2O <=> 5-Amino-6-(5'-phosphoribosylamino)uracil + Ammonia (R03459, EC 3.5.4.26). Catalysed by diaminohydroxyphosphoribosylaminopyrimidine deaminase / 5-amino-6-(5-phosphoribosylamino)uracil reductase: L21SP2_0507.
Step 3: 5-Amino-6-(5'-phosphoribosylamino)uracil => 5-Amino-6-(5'-phospho-D-ribitylamino)uracil. 5-Amino-6-(5'-phospho-D-ribitylamino)uracil + NADP+ <=> 5-Amino-6-(5'-phosphoribosylamino)uracil + NADPH + H+ (R03458, EC 1.1.1.193). Catalysed by diaminohydroxyphosphoribosylaminopyrimidine deaminase / 5-amino-6-(5-phosphoribosylamino)uracil reductase: L21SP2_0507.
Step 4: 5-Amino-6-(5'-phospho-D-ribitylamino)uracil => 5-Amino-6-(1-D-ribitylamino)uracil. Reaction R07280. No gene is listed for this step.
Step 5: New starting compound: D-Ribulose 5-phosphate => L-3,4-Dihydroxybutan-2-one 4-phosphate. D-Ribulose 5-phosphate <=> L-3,4-Dihydroxybutan-2-one 4-phosphate + Formate (R07281, EC 4.1.99.12). Catalysed by 3,4-dihydroxy 2-butanone 4-phosphate synthase / GTP cyclohydrolase II: L21SP2_0509.
Step 6: 5-Amino-6-(1-D-ribitylamino)uracil + L-3,4-Dihydroxybutan-2-one 4-phosphate => 6,7-Dimethyl-8-(D-ribityl)lumazine. 5-Amino-6-(1-D-ribitylamino)uracil + L-3,4-Dihydroxybutan-2-one 4-phosphate <=> 6,7-Dimethyl-8-(D-ribityl)lumazine + 2 H2O + Orthophosphate (R04457, EC 2.5.1.78). Catalysed by 6,7-dimethyl-8-ribityllumazine synthase: L21SP2_0511.
Step 7: 6,7-Dimethyl-8-(D-ribityl)lumazine => Riboflavin. 2 6,7-Dimethyl-8-(D-ribityl)lumazine <=> Riboflavin + 5-Amino-6-(1-D-ribitylamino)uracil (R00066, EC 2.5.1.9). Catalysed by riboflavin synthase: L21SP2_0508.
Step 8: Riboflavin => FMN. Reaction R00549. No gene is listed for this step.
Step 9: FMN => FAD. Reaction R00161. No gene is listed for this step.

## Further reactions
  Dimethylallyl diphosphate => Dimethylallyl phosphate. Dimethylallyl diphosphate + H2O <=> Dimethylallyl phosphate + Orthophosphate (R12896, EC 3.6.1.-). Catalysed by ADP-ribose diphosphatase: L21SP2_0296.

This pathway is Riboflavin metabolism - Salinispira pacifica.
KEGG pathway slr00740
Class: Metabolism > Metabolism of cofactors and vitamins
